Ligases: forming carbon-sulfur bonds (EC 6.2) in the metabolic network rhea_FRATT of Francisella tularensis subsp. tularensis (strain SCHU S4 / Schu 4)

- succinate--CoA ligase (ADP-forming): succinyl-CoA + ADP + phosphate <=> CoA + ATP + succinate [generic compartment 1]. Genes: FTT_0504c. EC 6.2.1.5
- succinate--CoA ligase (GDP-forming): GDP + succinyl-CoA + phosphate <=> GTP + CoA + succinate [generic compartment 1]. Genes: FTT_0504c. EC 6.2.1.4
